Organism: Lolium perenne
Source: MapMan bin assignment (PLAZA 5.0)

Genes assigned to this bin (2):
- V3.Lp_chr4_0G24654
- V3.Lp_chr5_0G17776

MapMan bin: Protein homeostasis > ubiquitin-proteasome system > 26S proteasome > 19S regulatory particle > non-ATPase components > regulatory component RPN3
Identifier: 19.2.5.2.2.3
Parent bin: Protein homeostasis > ubiquitin-proteasome system > 26S proteasome > 19S regulatory particle > non-ATPase components
